Protein homeostasis > autophagy > phagophore expansion > ATG8-binding cargo receptor activities > cargo receptor protein (PUX7/8/9/13)
Cucumis sativus, MapMan bin assignment (MapMan store resource 536)

Identifier: 19.3.3.1.4
Parent bin: Protein homeostasis > autophagy > phagophore expansion > ATG8-binding cargo receptor activities

Genes assigned to this bin (3):
- csav3_3g003750
- csav3_3g009230
- csav3_5g012900
